Phospholipid metabolism in Ciona savignyi

Class: Lipid metabolism. Proteins placed by automatic annotation (unreviewed entries).

Other members. Genes: ENSCSAVG00000010863.1 (H2ZLP3)
